RNA processing > pre-mRNA splicing > U2-type-intron-specific major spliceosome > U1 small nuclear ribonucleoprotein particle (snRNP) > accessory protein activities > pre-mRNA-processing protein (PRP40C)
Medicago truncatula, MapMan bin assignment (PLAZA 5.0)

Identifier: 16.2.1.1.5.5
Parent bin: RNA processing > pre-mRNA splicing > U2-type-intron-specific major spliceosome > U1 small nuclear ribonucleoprotein particle (snRNP) > accessory protein activities

Genes assigned to this bin (1):
- Medtr4g074440
